Vibrio-natriegens-ATCC_14048-M9 (27410/27410-group-assigment-12): Carbohydrates and related molecules
Organism: Vibrio natriegens NBRC 15636 = ATCC 14048 = DSM 759
13 reactions and 7 genes.
The model file names no subsystems; reactions are grouped by the subsystem or pathway that their identifiers have in BiGG, VMH, KEGG or MetaCyc, so a group may be only a fragment of its pathway.

1. Alpha amylase (AAMYL_1), EC 3.2.1.1
   Starch => Dextrin  (extracellular space)
   Genes: WP_020335341.1

2. Aldehyde dehydrogenase  propanal  NAD (ALDD3)
   H2O + NAD+ + Propanal => 2 H+ + NADH + Propionate (n-C3:0)  (cytosol)
   Genes: WP_020335441.1

3. Aldehyde dehydrogenase  aminoacetaldehyde  NAD (ALDD31_1)
   H2O + NAD+ + Aminoacetaldehyde => Glycine + H+ + NADH  (cytosol)
   Genes: WP_020335441.1

4. Aldehyde dehydrogenase  hexanal  NAD (ALDD6), EC 1.2.1.3, 1.2.1.36, 1.2.1.48
   H2O + NAD+ + Hexanal => 2 H+ + Hexanoate (n-C6:0) + NADH  (cytosol)
   Genes: WP_020335441.1

5. Arabinose reductase (ARABRr), EC 1.1.1.2, 1.1.1.21
   L-Arabinose + H+ + NADPH <=> NADP+ + L Arabinitol  (cytosol)
   Genes: WP_020335250.1

6. Beta glucosidase  cellobiose (BG_CELLB), EC 3.2.1.21, 3.2.1.74
   H2O + Cellobiose => 2 D-Glucose  (extracellular space)
   Genes: WP_020333168.1

7. Beta glucosidase  methyl alpha D glucoside (BG_MADG), EC 3.2.1.21
   H2O + Alpha Methyl D glucoside => D-Glucose + Methanol  (extracellular space)
   Genes: WP_020333168.1

8. Beta glucosidase (BG_MBDG), EC 3.2.1.21
   H2O + Beta Methylglucoside => D-Glucose + Methanol  (extracellular space)
   Genes: WP_020333168.1

9. Glyoxalate carboligase (GLXCBL), EC 4.1.1.47
   2 Glyoxylate + H+ => CO2 + 2 Hydroxy 3 oxopropanoate  (cytosol)

10. 2 hydroxy 3 oxopropionate reductase  NAD (HOXPRx), EC 1.1.1, 1.1.1.60
   (R)-Glycerate + NAD+ <=> H+ + NADH + 2 Hydroxy 3 oxopropanoate  (cytosol)
   Genes: WP_020335437.1

11. Inositol catabolic reactions  lumped (INSCR)
   ATP + 2-Inosose => ADP + Dihydroxyacetone phosphate + 2 H+ + Malonate semialdehyde  (cytosol)

12. B phosphoglucomutase (PGMT_B), EC 5.4.2.6
   Beta D glucose 6 phosphate <=> Beta D Glucose 1 phosphate  (cytosol)
   Genes: WP_024373006.1

13. Salicin 6 phosphate glucohydrolase (S6PG), EC 3.2.1.86
   H2O + Salicin 6-phosphate => D-Glucose 6-phosphate + 2 Hydroxymethyl phenol  (cytosol)
   Genes: WP_020334101.1

Genes: WP_020335341.1, WP_020335441.1, WP_020335250.1, WP_020333168.1, WP_020335437.1, WP_024373006.1, WP_020334101.1